Lipopolysaccharide biosynthesis in Hymenobacter aquaticus

Class: Bacterial outer membrane biogenesis. Proteins placed by automatic annotation (unreviewed entries).

Member: 3-deoxy-8-phosphooctulonate synthase (EC 2.5.1.55). Genes: kdsA (E5K00_19270, A0A4Z0Q0U5)
  D-arabinose 5-phosphate + phosphoenolpyruvate + H2O = 3-deoxy-alpha-D-manno-2-octulosonate-8-phosphate + phosphate [RHEA:14053]
